Organism: Neobittarella massiliensis (ex Bilen et al. 2018). Proteins placed by automatic annotation (unreviewed entries).

Member: glycine hydroxymethyltransferase (EC 2.1.2.1). Genes: glyA (H8K20_02145, A0A8J6IDG2)
  (6R)-5,10-methylene-5,6,7,8-tetrahydrofolate + glycine + H2O = (6S)-5,6,7,8-tetrahydrofolate + L-serine [RHEA:15481]
Member: methylenetetrahydrofolate reductase (NADH) (EC 1.5.1.54); methylenetetrahydrofolate reductase [NAD(P)H] (EC 1.5.1.20). Genes: metF (H8K20_03035, A0A8J6LU77)
  (6S)-5-methyl-5,6,7,8-tetrahydrofolate + NAD(+) = (6R)-5,10-methylene-5,6,7,8-tetrahydrofolate + NADH + H(+) [RHEA:19821]
Member: formate--tetrahydrofolate ligase (EC 6.3.4.3). Genes: fhs (H8K20_02465, A0A8J6IMK1)
  (6S)-5,6,7,8-tetrahydrofolate + formate + ATP = (6R)-10-formyltetrahydrofolate + ADP + phosphate [RHEA:20221]
Member: methylenetetrahydrofolate dehydrogenase (NADP(+)) (EC 1.5.1.5); methenyltetrahydrofolate cyclohydrolase (EC 3.5.4.9). Genes: folD (H8K20_01975, A0A8J6M0V4)
  (6R)-5,10-methylene-5,6,7,8-tetrahydrofolate + NADP(+) = (6R)-5,10-methenyltetrahydrofolate + NADPH [RHEA:22812]
  (6R)-5,10-methenyltetrahydrofolate + H2O = (6R)-10-formyltetrahydrofolate + H(+) [RHEA:23700]

Pathway: tetrahydrofolate interconversion (one-carbon metabolism) in Neobittarella massiliensis (ex Bilen et al. 2018).
